Organism: Cardamine hirsuta
Source: MapMan bin assignment (PLAZA 5.0)

Genes assigned to this bin (2):
- CARHR015710
- CARHR015720

MapMan bin: Protein biosynthesis > mRNA quality control > Exon Junction complex (EJC) > peripheral components > component PININ
Identifier: 17.3.1.2.5
Parent bin: Protein biosynthesis > mRNA quality control > Exon Junction complex (EJC) > peripheral components
